Lysine biosynthesis in Geoalkalibacter ferrihydriticus DSM 17813
Subsystem of EMBL GEMs Geoalkalibacter ferrihydriticus DSM 17813, a genome-scale metabolic model of Geoalkalibacter ferrihydriticus DSM 17813. It holds 3 reactions and 1 gene.
The model file names no subsystems; reactions are grouped by the subsystem or pathway that their identifiers have in BiGG, VMH, KEGG or MetaCyc, so a group may be only a fragment of its pathway.

1. L-2,3,4,5-tetrahydrodipicolinate N2-acetyltransferase (THPAT), EC 2.3.1.89
   Acetyl-CoA + H2O + 2,3,4,5-Tetrahydrodipicolinate => CoA + N-Acetyl-L-2-amino-6-oxopimelate  (cytosol)
   Genes: WP_040100530.1

2. E N-acetyl-L,L-diaminopimelate aminotransferase (ADAPAT), EC 2.6.1.-
   L-Glutamate + N-Acetyl-L-2-amino-6-oxopimelate <=> 2-Oxoglutarate + N6-Acetyl-LL-2,6-diaminoheptanedioate  (cytosol)

3. N-acetyl-L,L-diaminopimelate deacetylase (DAPDA), EC 3.5.1.47
   H2O + N6-Acetyl-LL-2,6-diaminoheptanedioate <=> LL-2,6-Diaminoheptanedioate + Acetate  (cytosol)